L-leucine biosynthesis in Thermosulfurimonas dismutans

Class: Amino-acid biosynthesis. Proteins placed by automatic annotation (unreviewed entries).

Sub-pathway: L-leucine from 3-methyl-2-oxobutanoate
Step 1 of 4: 2-isopropylmalate synthase (EC 2.3.3.13). Genes: leuA (TDIS_0219, A0A179D7E1)
  3-methyl-2-oxobutanoate + acetyl-CoA + H2O = (2S)-2-isopropylmalate + CoA + H(+) [RHEA:21524]
Step 2 of 4: 3-isopropylmalate dehydratase (EC 4.2.1.33). Genes: leuD (TDIS_0105, A0A179D6A8), leuC (TDIS_0106, A0A179D7L4)
  (2R,3S)-3-isopropylmalate = (2S)-2-isopropylmalate [RHEA:32287]
Step 4 of 4: branched-chain-amino-acid transaminase (EC 2.6.1.42). Genes: TDIS_0279 (A0A179D7K5)
  L-valine + 2-oxoglutarate = 3-methyl-2-oxobutanoate + L-glutamate [RHEA:24813]
  L-isoleucine + 2-oxoglutarate = (S)-3-methyl-2-oxopentanoate + L-glutamate [RHEA:24801]
  L-leucine + 2-oxoglutarate = 4-methyl-2-oxopentanoate + L-glutamate [RHEA:18321]
